UDP-N-acetyl-alpha-D-glucosamine biosynthesis in Sinobaca qinghaiensis

Class: Nucleotide-sugar biosynthesis. Proteins placed by automatic annotation (unreviewed entries).

Sub-pathway: UDP-N-acetyl-alpha-D-glucosamine from N-acetyl-alpha-D-glucosamine 1-phosphate
Step 1 of 1: UDP-N-acetylglucosamine diphosphorylase (EC 2.7.7.23); glucosamine-1-phosphate N-acetyltransferase (EC 2.3.1.157). Genes: glmU (ATL39_0027, A0A419VTX1)
  N-acetyl-alpha-D-glucosamine 1-phosphate + UTP + H(+) = UDP-N-acetyl-alpha-D-glucosamine + diphosphate [RHEA:13509]
  alpha-D-glucosamine 1-phosphate + acetyl-CoA = N-acetyl-alpha-D-glucosamine 1-phosphate + CoA + H(+) [RHEA:13725]
